# Streptomycin biosynthesis - Azospirillum doebereinerae
KEGG pathway adj00521
Organism: Azospirillum doebereinerae (Prokaryotes > Bacteria > Alphaproteobacteria > Azospirillum)
Derived from the reference map by orthology, which does not show that the pathway is active here.
Class: Metabolism > Biosynthesis of other secondary metabolites

dTDP-L-Rha biosynthesis, Glc-1P => dTDP-L-Rha (module M00793, complete in this genome)
(1) D-Glucose 1-phosphate => dTDP-glucose. dTTP + D-Glucose 1-phosphate <=> Diphosphate + dTDP-glucose (R02328, EC 2.7.7.24). Catalysed by glucose-1-phosphate thymidylyltransferase: rfbA (ACIU1J_31520).
(2) dTDP-glucose => dTDP-4-oxo-6-deoxy-D-glucose. dTDP-glucose <=> dTDP-4-oxo-6-deoxy-D-glucose + H2O (R06513, EC 4.2.1.46). Catalysed by dTDP-glucose 4,6-dehydratase: rfbB (ACIU1J_31510).
(3) dTDP-4-oxo-6-deoxy-D-glucose <=> dTDP-4-dehydro-beta-L-rhamnose (R06514, EC 5.1.3.13). Catalysed by dTDP-4-dehydrorhamnose 3,5-epimerase: ACIU1J_31400, rfbC (ACIU1J_31505).
(4) dTDP-4-dehydro-beta-L-rhamnose => dTDP-L-rhamnose. dTDP-L-rhamnose + NADP+ <=> dTDP-4-dehydro-beta-L-rhamnose + NADPH + H+ (R02777, EC 1.1.1.133). Catalysed by dTDP-4-dehydrorhamnose reductase: rfbD (ACIU1J_31515).

Further reactions
D-Glucose => D-Glucose 6-phosphate. ATP + D-Glucose <=> ADP + D-Glucose 6-phosphate (R00299, EC 2.7.1.2). Catalysed by glucokinase: ACIU1J_10310.

Modules complete in this genome
dTDP-L-Rha biosynthesis, Glc-1P => dTDP-L-Rha (M00793)
